# Carbohydrate metabolism > starch metabolism > degradation > phosphorylation > dikinase regulator (ESV1)

Organism: Zea mays
Source: MapMan bin assignment (PLAZA 5.0)

Genes assigned to this bin (1):
- Zm00001eb002680

Identifier: 3.2.3.1.3
Parent bin: Carbohydrate metabolism > starch metabolism > degradation > phosphorylation
